One subsystem of 2740518.4 (emmamglass/ProbioticsAndWomensHealth), a genome-scale metabolic model of Pseudomonas faucium: 4 reactions and 1 gene.
The model file names no subsystems; reactions are grouped by the subsystem or pathway that their identifiers have in BiGG, VMH, KEGG or MetaCyc, so a group may be only a fragment of its pathway.

reaction | equation | compartment | EC | gene rule | PMID
(-)-Limonene,NADPH:oxygen oxidoreductase (6-hydroxylating) | Limonene + NADPH + O2 + H+ -> (-)-trans-Carveol + H2O + NADP | cytosol | 1.14.13.48 | ag:AAC25032 | -
Carveol Dehydrogenase | NADP + (-)-trans-Carveol <-> Carvol + NADPH + H+ | cytosol | 1.1.1.243 | ag:AAC25032 | -
(-)-Limonene,NADPH:oxygen oxidoreductase (7-hydroxylating) | NADPH + O2 + H+ + Limonene -> Perillyl alcohol + H2O + NADP | cytosol | 1.14.13.49 | ag:AAC25032 | -
Geranyl-Diphosphate Diphosphate-Lyase [Cyclizing, (-)-Endo-Fenchol-Forming] | H2O + Geranyldiphosphate <-> Fenchyl alcohol + PPi + H+ | cytosol | 4.2.3.10 | - | -

Subsystem: Monoterpenoid biosynthesis